D-ribose degradation in Capillibacterium thermochitinicola

Class: Carbohydrate metabolism. Proteins placed by automatic annotation (unreviewed entries).

Sub-pathway: D-ribose 5-phosphate from beta-D-ribopyranose
Step 2 of 2: ribokinase (EC 2.7.1.15). Genes: rbsK (G5B42_00790, A0A8J6I0I6)
  D-ribose + ATP = D-ribose 5-phosphate + ADP + H(+) [RHEA:13697]
